Histidine metabolism in Muribaculaceae bacterium sp3 (metagenomic species pangenome msp_1242)
Subsystem of Gut microbiome atlas model msp_1242, a genome-scale metabolic model of Muribaculaceae bacterium sp3 (metagenomic species pangenome msp_1242). It holds 12 reactions.
The model file names no subsystems; reactions are grouped by the subsystem or pathway that their identifiers have in BiGG, VMH, KEGG or MetaCyc, so a group may be only a fragment of its pathway.

reaction | equation | compartment | EC | gene rule | PMID
rxn00789: 1-(5-Phospho-D-ribosyl)-ATP:pyrophosphate phosphoribosyl-transferase | ATP + PRPP → PPi + Phosphoribosyl-ATP | cytosol | 2.4.2.17 | - | -
rxn02834: Phosphoribosyl-ATP pyrophosphohydrolase | H2O + Phosphoribosyl-ATP → PPi + Phosphoribosyl-AMP | cytosol | 3.6.1.31 | - | -
rxn02835: 1-(5-phospho-D-ribosyl)-AMP 1,6-hydrolase | H2O + Phosphoribosyl-AMP ⇌ phosphoribosylformiminoaicar-phosphate | cytosol | 3.5.4.19 | - | -
rxn03175: N-(5'-Phospho-D-ribosylformimino)-5-amino-1- | phosphoribosylformiminoaicar-phosphate ⇌ phosphoribulosylformimino-AICAR-phosphate | cytosol | 5.3.1.16 | - | -
rxn03135: Imidazole-glycerol-3-phosphate synthase | L-Glutamine + phosphoribulosylformimino-AICAR-phosphate → L-Glutamate + H+ + D-erythro-imidazol-glycerol-phosphate + AICAR | cytosol | 2.4.2.-, 4.1.3.-, 4.3.2.10 | - | -
rxn01641: 5-Formiminotetrahydrofolate:L-glutamate N-formiminotransferase | L-Glutamate + 5-Formiminotetrahydrofolate ⇌ Tetrahydrofolate + N-Formimino-L-glutamate | cytosol | 2.1.2.5 | - | -
rxn02320: 5-Amino-2-oxopentanoate:2-oxoglutarate aminotransferase | 2-Oxoglutarate + L-histidinol-phosphate ⇌ L-Glutamate + imidazole acetol-phosphate | cytosol | 2.6.1.9 | - | -
rxn02473: D-erythro-1-(Imidazol-4-yl)glycerol 3-phosphate hydro-lyase | D-erythro-imidazol-glycerol-phosphate → H2O + imidazole acetol-phosphate | cytosol | 4.2.1.19 | - | -
rxn00867: L-Histidine ammonia-lyase | L-Histidine ⇌ NH3 + Urocanate | cytosol | 4.3.1.3 | - | -
rxn01642: 4-imidazolone-5-propanoate amidohydrolase | H2O + 4-Imidazolone-5-propanoate → N-Formimino-L-glutamate | cytosol | 3.5.2.7 | - | -
rxn02085: 4,5-Dihydro-4-oxo-5-imidazolepropanoate hydro-lyase | 4-Imidazolone-5-propanoate → H2O + Urocanate | cytosol | 4.2.1.49 | - | -
rxn02160: L-Histidinol-phosphate phosphohydrolase | H2O + L-histidinol-phosphate → Phosphate + H+ + L-Histidinol | cytosol | 3.1.3.15 | - | -